Fatty acid biosynthesis in Brevirhabdus pacifica

Class: Lipid metabolism. Proteins placed by automatic annotation (unreviewed entries).

Member: enoyl-[acyl-carrier-protein] reductase (NADH) (EC 1.3.1.9). Genes: BV394_02765 (A0A1U7DFK9), BV394_12480 (A0A1U7DKB9)
  a 2,3-saturated acyl-[ACP] + NAD(+) = a (2E)-enoyl-[ACP] + NADH + H(+) [RHEA:10240]
Member: beta-ketoacyl-[acyl-carrier-protein] synthase III (EC 2.3.1.180). Genes: fabH (BV394_01090, A0A1U7DEU4)
  malonyl-[ACP] + acetyl-CoA + H(+) = 3-oxobutanoyl-[ACP] + CO2 + CoA [RHEA:12080]
Member: 3-hydroxyacyl-[acyl-carrier-protein] dehydratase (EC 4.2.1.59). Genes: BV394_12490 (A0A1U7DKD2)
  a (3R)-hydroxyacyl-[ACP] = a (2E)-enoyl-[ACP] + H2O [RHEA:13097]
Member: 3-oxoacyl-[acyl-carrier-protein] reductase (EC 1.1.1.100). Genes: BV394_00305 (A0A1U7DEN8)
  a (3R)-hydroxyacyl-[ACP] + NADP(+) = a 3-oxoacyl-[ACP] + NADPH + H(+) [RHEA:17397]
Member: beta-ketoacyl-[acyl-carrier-protein] synthase I (EC 2.3.1.41); beta-ketoacyl-[acyl-carrier-protein] synthase II (EC 2.3.1.179). Genes: BV394_00325 (A0A1U7DLG7)
  a fatty acyl-[ACP] + malonyl-[ACP] + H(+) = a 3-oxoacyl-[ACP] + holo-[ACP] + CO2 [RHEA:22836]
  (9Z)-hexadecenoyl-[ACP] + malonyl-[ACP] + H(+) = 3-oxo-(11Z)-octadecenoyl-[ACP] + holo-[ACP] + CO2 [RHEA:55040]
Other members. Genes: acpP (BV394_00310, A0A1U7DEE3), BV394_03190 (A0A1U7DFW7), BV394_04315 (A0A1U7DGI2)
